RNA biosynthesis > RNA polymerase II-dependent transcription > transcription co-activation > TFIId complex > component TAF11
Avicennia marina, MapMan bin assignment (PLAZA 5.0)

Identifier: 15.3.4.2.7
Parent bin: RNA biosynthesis > RNA polymerase II-dependent transcription > transcription co-activation > TFIId complex

Genes assigned to this bin (1):
- MSTRG.22399
